# Phosphotransferase system (PTS) - Vreelandella alkaliphila
KEGG pathway halk02060
Organism: Vreelandella alkaliphila (Prokaryotes > Bacteria > other Gammaproteobacteria > Vreelandella)
Derived from the reference map by orthology, which does not show that the pathway is active here.
Class: Environmental Information Processing > Membrane transport

Interactions and regulation (reference wiring, genes placed by orthology)
- ptsP activates CUU95_17335 [fruA] by phosphorylation.
- pfkB is linked to beta-D-Fructose 1,6-bisphosphate (relation type not given).
- N-Acetyl-D-glucosamine is linked to CUU95_00880 [nagE] (relation type not given).
- CUU95_00880 [nagE] is linked to N-Acetyl-D-glucosamine 6-phosphate (relation type not given).
- CUU95_12410 [ptsP] activates CUU95_13350 [ptsO] by phosphorylation.
- CUU95_13350 [ptsO] activates ptsN by phosphorylation.
- Nitrogen is linked to ptsN (relation type not given).

Genes
- CUU95_00880: PTS N-acetyl-D-glucosamine transporter [K02804; EC 2.7.1.193]
- ptsP (CUU95_00885): phosphoenolpyruvate--protein phosphotransferase [K23993; EC 2.7.3.9, 2.7.1.202]
- ptsP (CUU95_17325): phosphoenolpyruvate--protein phosphotransferase [K23993; EC 2.7.3.9, 2.7.1.202]
- CUU95_17335: PTS fructose transporter subunit EIIBC [K02770; EC 2.7.1.202]
- pfkB (CUU95_17330): 1-phosphofructokinase [K00882; EC 2.7.1.56]
- CUU95_12410: phosphoenolpyruvate-protein phosphotransferase PtsP [K08484; EC 2.7.3.9]
- CUU95_13350: HPr family phosphocarrier protein [K08485]
- ptsN (CUU95_13360): PTS IIA-like nitrogen-regulatory protein PtsN [K02806; EC 2.7.1.-]
